L-proline biosynthesis in Acinetobacter celticus

Class: Amino-acid biosynthesis. Proteins placed by automatic annotation (unreviewed entries).

Sub-pathway: L-glutamate 5-semialdehyde from L-glutamate
Step 1 of 2: glutamate 5-kinase (EC 2.7.2.11). Genes: proB (BBP83_03945, A0A1C3CY66)
  L-glutamate + ATP = L-glutamyl 5-phosphate + ADP [RHEA:14877]
Step 2 of 2: glutamate-5-semialdehyde dehydrogenase (EC 1.2.1.41). Genes: proA (BBP83_00470, A0A1C3D0I1)
  L-glutamate 5-semialdehyde + phosphate + NADP(+) = L-glutamyl 5-phosphate + NADPH + H(+) [RHEA:19541]

Sub-pathway: L-proline from L-glutamate 5-semialdehyde
Step 1 of 1: pyrroline-5-carboxylate reductase (EC 1.5.1.2). Genes: proC (BBP83_00060, A0A1C3CZS9)
  L-proline + NADP(+) = (S)-1-pyrroline-5-carboxylate + NADPH + 2 H(+) [RHEA:14109]
  L-proline + NAD(+) = (S)-1-pyrroline-5-carboxylate + NADH + 2 H(+) [RHEA:14105]
